Organism: Azospirillum cavernae. Proteins placed by automatic annotation (unreviewed entries).

Member: aconitate hydratase (EC 4.2.1.3); 2-methylisocitrate dehydratase (EC 4.2.1.99). Genes: acnB (D3877_22890, A0A418VSX4)
  citrate = D-threo-isocitrate [RHEA:10336]
  (2S,3R)-3-hydroxybutane-1,2,3-tricarboxylate = 2-methyl-cis-aconitate + H2O [RHEA:17941]

Pathway: propanoate degradation (organic acid metabolism) in Azospirillum cavernae.
